AGORA2 Brachyspira aalborgi 513A: Arginine and proline metabolism
Organism: Brachyspira aalborgi 513A
15 reactions and 17 genes.

- 5-Deoxyadenosine + H2O => 5-deoxyribose + Adenine in the cytosol. 5-deoxyadenosine nuclosidase, no gene assigned.
- N(2)-acetyl-L-ornithine + 2-Oxoglutarate <=> 2-acetamido-5-oxopentanoate + L-glutamate in the cytosol. acetylornithine transaminase (EC 2.6.1.11), encoded by Brachyspira_aalborgi_513A__.RAST.CDS.440. MetaNetX MNXR30610.
- ATP + L-glutamate => ADP + L-Glutamate 5-phosphate in the cytosol. glutamate 5-kinase (EC 2.7.2.11), encoded by Brachyspira_aalborgi_513A__.RAST.CDS.989. MetaNetX MNXR32778.
- L-Glutamate 5-phosphate + H+ + NADPH <=> L-Glutamate 5-semialdehyde + NADP+ + phosphate in the cytosol. Glutamate-5-semialdehyde dehydrogenase, reversible (EC 1.2.1.41), encoded by Brachyspira_aalborgi_513A__.RAST.CDS.202. MetaNetX MNXR2454.
- N(2)-acetyl-L-ornithine + L-glutamate <=> N-acetyl-L-glutamate(2-) + Ornithine in the cytosol. ornithine transacetylase (EC 2.3.1.35), encoded by Brachyspira_aalborgi_513A__.RAST.CDS.1458 or Brachyspira_aalborgi_513A__.RAST.CDS.442. MetaNetX MNXR32051.
- N-acetyl-L-glutamate(2-) + ATP => N-acetyl-L-gamma-glutamyl phosphate(3-) + ADP in the cytosol. acetylglutamate kinase (EC 2.7.2.8), encoded by Brachyspira_aalborgi_513A__.RAST.CDS.441. MetaNetX MNXR382.
- L-arginine + H2O => L-citrulline + Ammonium in the cytosol. Arginine deiminase (EC 3.5.3.6), encoded by Brachyspira_aalborgi_513A__.RAST.CDS.1132. MetaNetX MNXR81722.
- ATP + CO2 + Ammonium <=> ADP + Carbamoyl phosphate + 2 H+ in the cytosol. Carbamate kinase (EC 2.7.2.2), encoded by Brachyspira_aalborgi_513A__.RAST.CDS.1136. MetaNetX MNXR81878.
- 2-Oxoglutarate + erythro-4-hydroxy-L-glutamate(1-) => 4-hydroxy-2-oxoglutarate(2-) + L-glutamate in the cytosol. L-Erythro-4-Hydroxyglutamate:2-Oxoglutarate Aminotransferase (EC 2.6.1.1), encoded by Brachyspira_aalborgi_513A__.RAST.CDS.193 or Brachyspira_aalborgi_513A__.RAST.CDS.323. MetaNetX MNXR33771.
- 4-hydroxy-2-oxoglutarate(2-) <=> glyoxylate + Pyruvate in the cytosol. 2-dehydro-3-deoxy-phosphogluconate aldolase (EC 4.1.2.14), encoded by Brachyspira_aalborgi_513A__.RAST.CDS.1264 and Brachyspira_aalborgi_513A__.RAST.CDS.1264. MetaNetX MNXR1487.
- 5-Methylthioadenosine + H2O => 5-Methylthio-D-ribose + Adenine in the cytosol. methylthioadenosine nucleosidase (EC 3.2.2.16), encoded by Brachyspira_aalborgi_513A__.RAST.CDS.263 and Brachyspira_aalborgi_513A__.RAST.CDS.263. MetaNetX MNXR3638.
- 5-Methylthio-D-ribose + ATP => 5-Methylthio-5-deoxy-D-ribose 1-phosphate + ADP + H+ in the cytosol. 5-methylthioribose kinase (EC 2.7.1.100), encoded by Brachyspira_aalborgi_513A__.RAST.CDS.2238 or Brachyspira_aalborgi_513A__.RAST.CDS.671. MetaNetX MNXR3651.
- 5-Methylthio-5-deoxy-D-ribose 1-phosphate <=> 5-Methylthio-5-deoxy-D-ribulose 1-phosphate in the cytosol. 5-Methylthioribose-1-Phosphate Isomerase (EC 5.3.1.23), encoded by Brachyspira_aalborgi_513A__.RAST.CDS.2237 or Brachyspira_aalborgi_513A__.RAST.CDS.669. Rhea 19992; KEGG R04420; MetaNetX MNXR101759.
- NADP+ + L-proline <=> 1-Pyrroline-5-carboxylate + 2 H+ + NADPH in the cytosol. L-ProlineNADP+ 5-oxidoreductase (EC 1.5.1.2), encoded by Brachyspira_aalborgi_513A__.RAST.CDS.814. MetaNetX MNXR7299.
- NAD+ + L-proline => 1-Pyrroline-5-carboxylate + 2 H+ + NADH in the cytosol. L-ProlineNAD+ 5-Oxidoreductase (EC 1.5.1.2, 1.5.99.8), encoded by Brachyspira_aalborgi_513A__.RAST.CDS.814. Rhea 14108; KEGG R01248; MetaNetX MNXR102303.